Transcriptional regulation by small RNAs

Organism: Schizosaccharomyces pombe
Source: Reactome R-SPO-5578749; GO: regulation of miRNA-mediated gene silencing (GO:0060964)

Inferred computationally, by protein orthology, from the curated human pathway; names of forms and residue numbers follow that pathway's proteins.

Parent pathway: Gene Silencing by RNA

References, PMID: 24388755, 18852463, 25131816, 22445173, 15643423, 22722852, 19771207, 22283730, 16373483, 24468964, 24384674, 24680896, 15963934, 20373265, 23882114, 21948593, 22336708, 23150874, 16936726, 22053081, 22961379

Steps in order:

Reaction 1: Importin-8 binds AGO2:miRNA
Reaction: IPO8 (SPCC550.11) + AGO2:miRNA => IPO8:AGO2:miRNA
Takes place in: cytosol
Where:
  AGO2:miRNA = complex of Ghost homologue of miRNA, ago1
  IPO8:AGO2:miRNA = complex of IPO8 (SPCC550.11), AGO2:miRNA
References, PMID: 24388755, 18852463, 22064859, 19167051, 24596094
Leads to: step 2

Reaction 2: Importin-8 imports AGO2:miRNA into the nucleus
Reaction: IPO8:AGO2:miRNA [cytosol] + RAN:GTP [cytosol] => IPO8:RAN:GTP [nucleoplasm] + AGO2:miRNA [nucleoplasm]
Where:
  RAN:GTP = complex of RAN (spi1), GTP
  IPO8:RAN:GTP = complex of IPO8 (SPCC550.11), RAN:GTP
References, PMID: 9214382, 24388755, 18842624, 22064859, 23882114, 15643423, 23150874, 19167051, 24596094

Genes (3): SPCC550.11, ago1, spi1